# Oxidative phosphorylation - Citrobacter freundii CFNIH1
KEGG pathway cfd00190
Organism: Citrobacter freundii CFNIH1 (Prokaryotes > Bacteria > Enterobacteria > Citrobacter)
The steps and any description are KEGG's general ones. This genome's genes are matched to them by orthology.
Class: Metabolism > Energy metabolism

Reactions:
* Succinate + Quinone => Fumarate + Hydroquinone. Quinone + Succinate <=> Hydroquinone + Fumarate (R02164, EC 1.3.5.1). Catalysed by succinate dehydrogenase flavoprotein subunit: sdhA (CFNIH1_13690); succinate dehydrogenase iron-sulfur subunit: sdhB (CFNIH1_13695); succinate dehydrogenase cytochrome b subunit: sdhC (CFNIH1_13680); succinate dehydrogenase membrane anchor subunit: sdhD (CFNIH1_13685); succinate dehydrogenase flavoprotein subunit: CFNIH1_08440; succinate dehydrogenase iron-sulfur subunit: CFNIH1_08435; succinate dehydrogenase subunit C: CFNIH1_08430; succinate dehydrogenase subunit D: CFNIH1_08425.
* Ubiquinone + NADH + H+ => Ubiquinol + NAD+. Ubiquinone + NADH + H+ + 4 H+ <=> Ubiquinol + NAD+ + 4 H+ (R11945, EC 7.1.1.2). Catalysed by NADH-quinone oxidoreductase subunit A: CFNIH1_22985; NADH-quinone oxidoreductase subunit B: CFNIH1_22980; NADH-quinone oxidoreductase subunit E: CFNIH1_22970; NADH-quinone oxidoreductase subunit F: CFNIH1_22965; NADH-quinone oxidoreductase subunit G: CFNIH1_22960; NADH-quinone oxidoreductase subunit H: CFNIH1_22955; NADH-quinone oxidoreductase subunit I: CFNIH1_22950; NADH-quinone oxidoreductase subunit J: CFNIH1_22945; NADH-quinone oxidoreductase subunit K: CFNIH1_22940; NADH-quinone oxidoreductase subunit L: CFNIH1_22935; NADH-quinone oxidoreductase subunit M: CFNIH1_22930; NADH-quinone oxidoreductase subunit N: CFNIH1_22925; NADH-quinone oxidoreductase subunit C/D: CFNIH1_22975.

Other genes on the map:
* CFNIH1_15635: NADH dehydrogenase [K03885; EC 1.6.5.9]
* CFNIH1_12270: protoheme IX farnesyltransferase [K02257; EC 2.5.1.141]
* CFNIH1_12275: cytochrome o ubiquinol oxidase subunit IV [K02300]
* CFNIH1_12280: cytochrome o ubiquinol oxidase subunit III [K02299]
* CFNIH1_12285: cytochrome o ubiquinol oxidase subunit I [K02298; EC 7.1.1.3]
* CFNIH1_12290: cytochrome o ubiquinol oxidase subunit II [K02297; EC 7.1.1.3]
* CFNIH1_11570: cytochrome d terminal oxidase subunit 1 [K00425; EC 7.1.1.7]
* CFNIH1_13790: cytochrome d terminal oxidase subunit 1 [K00425; EC 7.1.1.7]
* CFNIH1_17345: cytochrome D ubiquinol oxidase subunit I [K00425; EC 7.1.1.7]
* CFNIH1_18200: cytochrome D ubiquinol oxidase subunit I [K00425; EC 7.1.1.7]
* CFNIH1_11565: cytochrome d ubiquinol oxidase subunit 2 [K00426; EC 7.1.1.7]
* CFNIH1_13795: cytochrome d ubiquinol oxidase subunit 2 [K00426; EC 7.1.1.7]
* CFNIH1_17340: ubiquinol oxidase subunit II [K00426; EC 7.1.1.7]
* CFNIH1_18205: ubiquinol oxidase subunit II [K00426; EC 7.1.1.7]
* CFNIH1_06715: ATP F0F1 synthase subunit alpha [K02111; EC 7.1.2.2, 7.2.2.1]
* CFNIH1_06705: ATP synthase F0F1 subunit beta [K02112; EC 7.1.2.2, 7.2.2.1]
* CFNIH1_06710: ATP F0F1 synthase subunit gamma [K02115]
* CFNIH1_06720: ATP F0F1 synthase subunit delta [K02113]
* atpC (CFNIH1_06700): ATP synthase F0F1 subunit epsilon [K02114]
* CFNIH1_06735: ATP synthase F0F1 subunit A [K02108]
* CFNIH1_06725: ATP F0F1 synthase subunit B [K02109]
* CFNIH1_06730: ATP F0F1 synthase subunit C [K02110]
* CFNIH1_08755: inorganic pyrophosphatase [K01507; EC 3.6.1.1]
* CFNIH1_17920: potassium ABC transporter ATPase [K01507; EC 3.6.1.1]
* CFNIH1_18285: inorganic pyrophosphatase [K15986; EC 3.6.1.1]
* CFNIH1_23870: polyphosphate kinase [K00937; EC 2.7.4.1]

Compounds on the reference map, across all species:
H2O; ATP; NAD+; NADH; Oxygen; ADP; Orthophosphate; Diphosphate; Succinate; H+; Fumarate; Triphosphate

Modules complete in this genome:
* Fumarate reductase, prokaryotes (M00150)
* NADH:quinone oxidoreductase, prokaryotes (M00144)
* Succinate dehydrogenase, prokaryotes (M00149)
* Cytochrome o ubiquinol oxidase (M00417)
* F-type ATPase, prokaryotes and chloroplasts (M00157)
